Organism: Martinezella jaguaris. Proteins placed by automatic annotation (unreviewed entries).

Sub-pathway: sulfite from sulfate
Step 1 of 3: sulfate adenylyltransferase (EC 2.7.7.4). Genes: cysD (CCGE525_06045, A0A387FRQ8), cysD (CCGE525_35070, A0A387FZF2)
  sulfate + ATP + H(+) = adenosine 5'-phosphosulfate + diphosphate [RHEA:18133]
Step 1 of 3: sulfate adenylyltransferase (EC 2.7.7.4); adenylyl-sulfate kinase (EC 2.7.1.25). Genes: cysN (CCGE525_06040, A0A387FGQ0), cysC (CCGE525_35075, A0A387FY71)
  sulfate + ATP + H(+) = adenosine 5'-phosphosulfate + diphosphate [RHEA:18133]
  adenosine 5'-phosphosulfate + ATP = 3'-phosphoadenylyl sulfate + ADP + H(+) [RHEA:24152]

Pathway: hydrogen sulfide biosynthesis (sulfur metabolism) in Martinezella jaguaris.
